Tryptophan metabolism in Clostridium saccharogumia DSM 17460
Subsystem of AGORA2 Clostridium saccharogumia DSM 17460, a genome-scale metabolic model of Clostridium saccharogumia DSM 17460, version 2.01. It holds 8 reactions and 8 genes.

- chorismate + L-glutamine → anthranilate + L-glutamate + H+ + Pyruvate in the cytosol. anthranilate synthase (EC 4.1.3.27), encoded by g.240337.CDS.1243 and g.240337.CDS.1493.
- anthranilate + 5-Phospho-alpha-D-ribose 1-diphosphate → Diphosphate + N-(5-Phospho-D-ribosyl)anthranilate in the cytosol. anthranilate phosphoribosyltransferase (EC 2.4.2.18), encoded by g.240337.CDS.1852.
- N-(5-Phospho-D-ribosyl)anthranilate ⇌ 1-(2-Carboxyphenylamino)-1-deoxy-D-ribulose 5-phosphate in the cytosol. phosphoribosylanthranilate isomerase (EC 5.3.1.24), encoded by g.240337.CDS.1118.
- 1-(2-Carboxyphenylamino)-1-deoxy-D-ribulose 5-phosphate + H+ → C-(3-Indolyl)-glycerol 3-phosphate + CO2 + H2O in the cytosol. indole-3-glycerol-phosphate synthase (EC 4.1.1.48), encoded by g.240337.CDS.1736.
- C-(3-Indolyl)-glycerol 3-phosphate + L-serine → Glyceraldehyde 3-phosphate + H2O + L-tryptophan in the cytosol. tryptophan synthase (indoleglycerol phosphate) (EC 4.2.1.20), encoded by (g.240337.CDS.1081 or g.240337.CDS.1777) and g.240337.CDS.952.
- C-(3-Indolyl)-glycerol 3-phosphate → Glyceraldehyde 3-phosphate + Indole in the cytosol. tryptophan synthase (indoleglycerol phosphate) (EC 4.1.2.8, 4.2.1.20), encoded by g.240337.CDS.952 and (g.240337.CDS.1081 or g.240337.CDS.1777).
- Indole + L-serine → H2O + L-tryptophan in the cytosol. tryptophan synthase (indole) (EC 4.2.1.122, 4.2.1.20), encoded by g.240337.CDS.952 and (g.240337.CDS.1777 or g.240337.CDS.1081).
- chorismate + Ammonium → anthranilate + H2O + H+ + Pyruvate in the cytosol. anthranilate synthase 2 (EC 4.1.3.27), encoded by g.240337.CDS.1493 and g.240337.CDS.1243.

Genes: g.240337.CDS.1852, g.240337.CDS.1243, g.240337.CDS.1493, g.240337.CDS.1736, g.240337.CDS.1118, g.240337.CDS.1081, g.240337.CDS.1777, g.240337.CDS.952